A KEGG organism pathway
Organism: Brevundimonas subvibrioides (Prokaryotes > Bacteria > Alphaproteobacteria > Brevundimonas)
Derived from the reference map by orthology, which does not show that the pathway is active here.

[Reactions]
- 1D-myo-Inositol 3-phosphate => myo-Inositol. 1D-myo-Inositol 3-phosphate + H2O <=> myo-Inositol + Orthophosphate (R01187, EC 3.1.3.25). Catalysed by myo-inositol-1(or 4)-monophosphatase: Bresu_1421, Bresu_1859.
- Inositol 1-phosphate => myo-Inositol. Inositol 1-phosphate + H2O <=> myo-Inositol + Orthophosphate (R01185, EC 3.1.3.25). Catalysed by myo-inositol-1(or 4)-monophosphatase: Bresu_1421, Bresu_1859.
- 3-Oxopropanoate => Acetyl-CoA. 3-Oxopropanoate + CoA + NAD+ <=> Acetyl-CoA + CO2 + NADH + H+ (R00705, EC 1.2.1.18, 1.2.1.27). Catalysed by malonate-semialdehyde dehydrogenase (acetylating) / methylmalonate-semialdehyde dehydrogenase: Bresu_2018, Bresu_0030.
- 3-Oxopropanoate => Acetyl-CoA. 3-Oxopropanoate + CoA + NADP+ <=> Acetyl-CoA + CO2 + NADPH + H+ (R00706, EC 1.2.1.18). Catalysed by malonate-semialdehyde dehydrogenase (acetylating) / methylmalonate-semialdehyde dehydrogenase: Bresu_2018, Bresu_0030.
- Glycerone phosphate => D-Glyceraldehyde 3-phosphate. D-Glyceraldehyde 3-phosphate <=> Glycerone phosphate (R01015, EC 5.3.1.1). Catalysed by triosephosphate isomerase (TIM): Bresu_2137.
- myo-Inositol 4-phosphate => myo-Inositol. myo-Inositol 4-phosphate + H2O <=> myo-Inositol + Orthophosphate (R01186, EC 3.1.3.25). Catalysed by myo-inositol-1(or 4)-monophosphatase: Bresu_1421, Bresu_1859.
- Phytic acid => D-myo-Inositol 1,2,4,5,6-pentakisphosphate. Phytic acid + H2O <=> D-myo-Inositol 1,2,4,5,6-pentakisphosphate + Orthophosphate (R03371, EC 3.1.3.8). Catalysed by 3-phytase: Bresu_0547.

The pathway described above: Inositol phosphate metabolism - Brevundimonas subvibrioides
KEGG pathway bsb00562
Class: Metabolism > Carbohydrate metabolism
